Pectin degradation in Pseudolysobacter antarcticus

Class: Glycan metabolism. Proteins placed by automatic annotation (unreviewed entries).

Sub-pathway: 2-dehydro-3-deoxy-D-gluconate from pectin
Step 1 of 5: pectinesterase (EC 3.1.1.11). Genes: ELE36_02930 (A0A411HFZ5)
  [(1->4)-alpha-D-galacturonosyl methyl ester](n) + n H2O = [(1->4)-alpha-D-galacturonosyl](n) + n methanol + n H(+) [RHEA:22380]
Step 4 of 5: 5-dehydro-4-deoxy-D-glucuronate isomerase (EC 5.3.1.17). Genes: kduI (ELE36_02880, A0A411HG17)
  5-dehydro-4-deoxy-D-glucuronate = 3-deoxy-D-glycero-2,5-hexodiulosonate [RHEA:23896]
